# SLC22A17
Organism: Canis lupus familiaris

Ligands in cell-cell communication lists:
1. LCN2: listed by ConnectomeDB2025; inferred from the human pair; PMID 26635366